Methylglyoxal degradation in Anopheles sinensis

Class: Secondary metabolite metabolism. Proteins placed by automatic annotation (unreviewed entries).

Other members. Genes: ASIC018255 (A0A084WIZ6)
